Organism: Catharanthus roseus
Source: CroseusCyc enzyme list, placed on PMN pathways by enzyme name (computationally predicted pathway/genome database)

Reactions in order:
1. phytol + CTP => H+ + phytyl monophosphate + CDP (EC 2.7.1.182)
   enzyme: phytol kinase, encoded by CRO_115903
2. phytyl monophosphate + a nucleoside triphosphate => phytyl diphosphate + a nucleoside diphosphate (EC 2.7.4)
   no enzyme is linked to this step in the database

Genes (1): CRO_115903

The pathway described above is: phytol salvage pathway

Identifier: PWY-5107
Synonyms: phytyl-PP biosynthesis (from phytol); phytyl-diphosphate biosynthesis (from phytol)
Pathway class: Diterpenoid Biosynthesis
Linked pathways: phytyl diphosphate -> vitamin E biosynthesis (tocopherols) -> phylloquinol biosynthesis; phytol -> chlorophyll a degradation I
Evidence in the reference record: experimental
References: PMID 16306049, 16361393

Summary (from the reference record of this pathway):
General Information: During senescence chlorophyll is degraded by chlorophyllase. This results in the release of large amounts of chlorophyllide and phytol. Although the degradation pathway of chlorophyllide (see chlorophyll a degradation I) has been the subject of a number of studies, the fate of phytol is not so clear. It has been shown that chlorophyll degradation is linked to vitamin E biosynthesis (tocopherols) during senescence, prompting the hypothesis that phytol released from chlorophyll might be channeled into tocopherol synthesis via a salvage pathway. This view was further supported by the phenotype of the Arabidopsis phytol kinase mutant vte5-1. Blocking the first step of phytol salvage, the mutant seed tocopherol levels were reduced to 20% of the wild type[PMID 16361393]. Feeding experiments of Arabidopsis seedlings with radioactive phytol have indeed shown that, besides chlorophyll, free phytol is incorporated into tocopherol and a variety of undefined lipid esters [PMID 16306049]. Moreover, although it is unlikely that large amounts of phytol released from chlorophyll degradation be incorporated into phylloquinone, this compound was nevertheless identified as a product of phytol recycling along with the other lipid esters [PMID 16306049]. Enzymatic steps: Although both enzyme activities required for this pathway (phytol kinase and phytyl-P kinase activities) have been detected in plants, only the enzymes catalyzing the phytol kinase reaction has been isolated: a mutant involved in tocopherol biosynthesis in Arabidopsis (vte5-1) has been shown to be affected in phytyl-P formation. The gene affected by the mutation was subsequently shown to encode a protein with phytol kinase activity when heterologously expressed in E. coli[PMID 16361393].
